Folate transport and metabolism - Streptomyces actuosus
KEGG pathway sact04981
Organism: Streptomyces actuosus (Prokaryotes > Bacteria > Actinomycetota > Streptomyces)
Derived from the reference map by orthology, which does not show that the pathway is active here.
Only part of this genome's gene assignments is listed here.
Class: Organismal Systems > Digestive system

Genes
  DMT42_30175: homocysteine S-methyltransferase [K00547; EC 2.1.1.10]
  metH (DMT42_07305): methionine synthase [K00548; EC 2.1.1.13]
  metH (DMT42_11715): methionine synthase [K00548; EC 2.1.1.13]
  DMT42_34285: methyltransferase [K00560; EC 2.1.1.45]
  DMT42_24050: glycine hydroxymethyltransferase [K00600; EC 2.1.2.1]
  DMT42_26605: serine hydroxymethyltransferase [K00600; EC 2.1.2.1]
  DMT42_27225: serine hydroxymethyltransferase [K00600; EC 2.1.2.1]
  DMT42_16845: 5-formyltetrahydrofolate cyclo-ligase [K01934; EC 6.3.3.2]
